Tetrahydrofolate interconversion in Corynebacterium urogenitale

Class: One-carbon metabolism. Proteins placed by automatic annotation (unreviewed entries).

Member: glycine hydroxymethyltransferase (EC 2.1.2.1). Genes: glyA1 (CUROG_07295, A0A5J6Z9B7)
  (6R)-5,10-methylene-5,6,7,8-tetrahydrofolate + glycine + H2O = (6S)-5,6,7,8-tetrahydrofolate + L-serine [RHEA:15481]
Member: methylenetetrahydrofolate reductase (NADH) (EC 1.5.1.54); methylenetetrahydrofolate reductase [NAD(P)H] (EC 1.5.1.20). Genes: metF (CUROG_03790, A0A5J6Z9C5)
  (6S)-5-methyl-5,6,7,8-tetrahydrofolate + NAD(+) = (6R)-5,10-methylene-5,6,7,8-tetrahydrofolate + NADH + H(+) [RHEA:19821]
Member: formate--tetrahydrofolate ligase (EC 6.3.4.3). Genes: fhs (CUROG_04500, A0A5J6Z990)
  (6S)-5,6,7,8-tetrahydrofolate + formate + ATP = (6R)-10-formyltetrahydrofolate + ADP + phosphate [RHEA:20221]
Member: methylenetetrahydrofolate dehydrogenase (NADP(+)) (EC 1.5.1.5); methenyltetrahydrofolate cyclohydrolase (EC 3.5.4.9). Genes: folD (CUROG_08380, A0A5J6Z7X8)
  (6R)-5,10-methylene-5,6,7,8-tetrahydrofolate + NADP(+) = (6R)-5,10-methenyltetrahydrofolate + NADPH [RHEA:22812]
  (6R)-5,10-methenyltetrahydrofolate + H2O = (6R)-10-formyltetrahydrofolate + H(+) [RHEA:23700]
